Organism: Sinorhizobium terangae. Proteins placed by automatic annotation (unreviewed entries).

Sub-pathway: phenylpyruvate from prephenate
Step 1 of 1: prephenate dehydratase (EC 4.2.1.51). Genes: GHK62_29210 (A0A6N7LN55)
  prephenate + H(+) = 3-phenylpyruvate + CO2 + H2O [RHEA:21648]

Pathway: L-phenylalanine biosynthesis (amino-acid biosynthesis) in Sinorhizobium terangae.
